Adherens junction - Falco peregrinus (peregrine falcon)
KEGG pathway fpg04520
Organism: Falco peregrinus (peregrine falcon) (Eukaryotes > Animals > Birds > Falconiformes)
Genes are placed on KEGG's reference pathway by orthology. The organism may not use every step.
Class: Cellular Processes > Cellular community - eukaryotes

[Interactions and regulation (reference wiring, genes placed by orthology)]
NECTIN1/NECTIN3/NECTIN4 binds NECTIN1/NECTIN3/NECTIN4.
NECTIN1/NECTIN3/NECTIN4 activates PARD3.
NECTIN1/NECTIN3/NECTIN4 acts indirectly on SRC.
SRC activates FARP2 by phosphorylation.
SRC acts indirectly on RAC1/RAC2/RAC3.
FARP2 activates CDC42.
CDC42 activates WASL and IQGAP1.
CDC42 acts indirectly on RAC1/RAC2/RAC3.
WASL activates ACTB/ACTG1/101924846 [ACTB_G1].
ACTB/ACTG1/101924846 [ACTB_G1] binds ACTN1, VCL, TJP1 and CTNNA1/CTNNA2/CTNNA3.
ACTN1 binds LMO7 and SSX2IP.
LMO7 binds AFDN.
AFDN binds NECTIN1/NECTIN3/NECTIN4.
AFDN activates ACTB/ACTG1/101924846 [ACTB_G1].
SSX2IP binds AFDN.
CTNNA1/CTNNA2/CTNNA3 binds ACTN1, VCL and CTNNB1.
VCL binds SORBS1.
SORBS1 binds AFDN.
IQGAP1 activates ACTB/ACTG1/101924846 [ACTB_G1].
RAC1/RAC2/RAC3 activates IQGAP1 and the complex of WASF2 group (WASF2, WASF1, WASF3, 101912273 [WASF3]) + BAIAP2.
The complex of WASF2 group + BAIAP2 activates ACTB/ACTG1/101924846 [ACTB_G1].
CTNND1 activates RAC1 group (RAC1, CDC42, RAC2, RAC3).
RAC1 group inhibits IQGAP1.
RHOA/RHOC activates ACTB/ACTG1/101924846 [ACTB_G1].
CTNND1 inhibits RHOA/RHOC.
IQGAP1 inhibits CTNNB1.
CTNNB1 activates CTNNB1.
SRC inhibits CTNNB1 by phosphorylation.
CTNNA1/CTNNA2/CTNNA3 dissociates from CTNNB1 and ACTB/ACTG1/101924846 [ACTB_G1].
CTNNA1/CTNNA2/CTNNA3 binds TJP1 and AFDN.
ACTB/ACTG1/101924846 [ACTB_G1] binds AFDN.

[Genes]
NECTIN1 (101919565): nectin cell adhesion molecule 1 [K06081]
NECTIN3 (101916307): nectin cell adhesion molecule 3 [K06592]
NECTIN4 (101923320): nectin cell adhesion molecule 4 [K06593]
PARD3 (101922409): par-3 family cell polarity regulator [K04237]
SRC (101917743): SRC proto-oncogene, non-receptor tyrosine kinase [K05704; EC 2.7.10.2]
FARP2 (101923061): FERM, ARH/RhoGEF and pleckstrin domain protein 2 [K06082]
CDC42 (101914879): cell division cycle 42 [K04393]
RAC1 (101921306): ras-related C3 botulinum toxin substrate 1 (rho family, small GTP binding protein Rac1) [K04392]
RAC2 (101915778): ras-related C3 botulinum toxin substrate 2 (rho family, small GTP binding protein Rac2) [K07860]
RAC3 (101915014): ras-related C3 botulinum toxin substrate 3 (rho family, small GTP binding protein Rac3) [K07861]
WASL (101918244): Wiskott-Aldrich syndrome like [K23612]
IQGAP1 (101912284): IQ motif containing GTPase activating protein 1 [K16848]
BAIAP2 (101914304): BAI1 associated protein 2 [K05627]
WASF1 (101911128): WAS protein family member 1 [K05753]
WASF2 (101922545): WAS protein family member 2 [K05748]
101912273: wiskott-Aldrich syndrome protein family member 3-like [K06083]
WASF3 (101924043): WAS protein family member 3 [K06083]
AFDN (101922639): afadin, adherens junction formation factor [K05702]
LMO7 (101919018): LIM domain 7 [K06084]
SSX2IP (101922427): SSX family member 2 interacting protein [K06085]
SORBS1 (101918189): sorbin and SH3 domain containing 1 [K06086]
ACTN1 (101912082): actinin alpha 1 [K05699]
VCL (101915718): vinculin [K05700]
TJP1 (101912031): tight junction protein 1 [K05701]
CTNND1 (101915585): catenin delta 1 [K05690]
CTNNB1 (101921588): catenin beta 1 [K02105]
CTNNA1 (101913534): catenin alpha 1 [K05691]
CTNNA2 (101915376): catenin alpha 2 [K05691]
CTNNA3 (101921620): catenin alpha 3 [K05691]
ACTB (101912716): actin beta [K05692]
ACTG1 (101919774): actin gamma 1 [K05692]
101924846: actin, cytoplasmic type 5 [K05692]
RHOA (101911200): ras homolog family member [K04513]
RHOC (101923271): ras homolog family member [K04513]
